A KEGG organism pathway
Organism: Dolosigranulum savutiense (Prokaryotes > Bacteria > Bacilli > Dolosigranulum)
Projected from a reference pathway through KEGG orthologs, so not all of it need apply to this organism.
Only part of this genome's gene assignments is listed here.

## Reaction sequence 1
(1) Pantothenate => D-4'-Phosphopantothenate. ATP + Pantothenate <=> ADP + D-4'-Phosphopantothenate (R03018, EC 2.7.1.33). Catalysed by type I pantothenate kinase: coaA (VUQ06_06140).
(2) D-4'-Phosphopantothenate => (R)-4'-Phosphopantothenoyl-L-cysteine. CTP + D-4'-Phosphopantothenate + L-Cysteine <=> CMP + Diphosphate + (R)-4'-Phosphopantothenoyl-L-cysteine (R04231, EC 6.3.2.5). Catalysed by phosphopantothenoylcysteine decarboxylase / phosphopantothenate---cysteine ligase: coaBC (VUQ06_01150).
(3) (R)-4'-Phosphopantothenoyl-L-cysteine => Pantetheine 4'-phosphate. (R)-4'-Phosphopantothenoyl-L-cysteine <=> Pantetheine 4'-phosphate + CO2 (R03269, EC 4.1.1.36). Catalysed by phosphopantothenoylcysteine decarboxylase / phosphopantothenate---cysteine ligase: coaBC.
(4) Pantetheine 4'-phosphate <=> Dephospho-CoA. ATP + Pantetheine 4'-phosphate <=> Diphosphate + Dephospho-CoA (R03035, EC 2.7.7.3). Catalysed by pantetheine-phosphate adenylyltransferase: coaD (VUQ06_07210).
(5) Dephospho-CoA => CoA. ATP + Dephospho-CoA <=> ADP + CoA (R00130, EC 2.7.1.24). Catalysed by dephospho-CoA kinase: coaE (VUQ06_00600).

## Further reactions
- L-Valine <=> 3-Methyl-2-oxobutanoic acid. L-Valine + 2-Oxoglutarate <=> 3-Methyl-2-oxobutanoic acid + L-Glutamate (R01214, EC 2.6.1.42). Catalysed by branched-chain amino acid aminotransferase: VUQ06_05985.
- CoA + Apo-[acyl-carrier protein] => Acyl-carrier protein + Adenosine 3',5'-bisphosphate. CoA + Apo-[acyl-carrier protein] <=> Adenosine 3',5'-bisphosphate + Acyl-carrier protein (R01625, EC 2.7.8.7). Catalysed by holo-[acyl-carrier protein] synthase: acpS (VUQ06_02030).
- Pantetheine => Pantetheine 4'-phosphate. ATP + Pantetheine <=> ADP + Pantetheine 4'-phosphate (R02971, EC 2.7.1.33). Catalysed by type I pantothenate kinase: coaA.
- N-((R)-Pantothenoyl)-L-cysteine => (R)-4'-Phosphopantothenoyl-L-cysteine. ATP + N-((R)-Pantothenoyl)-L-cysteine <=> ADP + (R)-4'-Phosphopantothenoyl-L-cysteine (R04391, EC 2.7.1.33). Catalysed by type I pantothenate kinase: coaA.

Name of this pathway: Pantothenate and CoA biosynthesis - Dolosigranulum savutiense
KEGG pathway dst00770
Class: Metabolism > Metabolism of cofactors and vitamins

## Modules complete in this genome
- Coenzyme A biosynthesis, pantothenate => CoA (M00120)
